KBase model GCF_001278035.1: Reactions with no subsystem (part 2 of 2)
Organism: Sphingopyxis sp. 113P3
202 reactions and 246 genes.

100. 8-methyl-3-oxo-decanoyl-ACP:NADP+ oxidoreductase, EC 1.1.1.0
   NADPH + H+ + 8-methyl-3-oxo-decanoyl-ACP ⇌ NADP + 8-methyl-3-hydroxy-decanoyl-ACP  (cytosol)
   Genes: LH20_RS21860 and LH20_RS02905 and LH20_RS00840 and LH20_RS00805 and LH20_RS07105 and LH20_RS14530 and LH20_RS18870 and LH20_RS16185 and LH20_RS12990 and LH20_RS07910 and LH20_RS14505 and LH20_RS08165 and LH20_RS08485 and LH20_RS14300 and LH20_RS06395 and LH20_RS13955 and LH20_RS22195 and LH20_RS13460

101. 8-methyl-3-hydroxy-decanoyl-ACP hydro-lyase, EC 4.2.1.0
   8-methyl-3-hydroxy-decanoyl-ACP → H2O + 8-methyl-trans-dec-2-enoyl-ACP  (cytosol)

102. 8-methyl-trans-dec-2-enoyl-ACP:NAD+ oxidoreductase (A-specific), EC 1.3.1.0
   NADH + H+ + 8-methyl-trans-dec-2-enoyl-ACP → NAD + 8-methyl-decanoyl-ACP  (cytosol)
   Genes: LH20_RS02505

103. 8-methyl-decanoyl-ACP:malonyl-[acyl-carrier-protein] C-acyltransferase (decarboxylating), EC 2.3.1.0
   Malonyl-acyl-carrierprotein- + 8-methyl-decanoyl-ACP → CO2 + ACP + 10-methyl-3-oxo-dodecanoyl-ACP  (cytosol)
   Genes: LH20_RS04355 and LH20_RS09280 and LH20_RS01175

104. 10-methyl-3-oxo-dodecanoyl-ACP:NADP+ oxidoreductase, EC 1.1.1.0
   NADPH + H+ + 10-methyl-3-oxo-dodecanoyl-ACP ⇌ NADP + 10-methyl-3-hydroxy-dodecanoyl-ACP  (cytosol)
   Genes: LH20_RS21860 and LH20_RS02905 and LH20_RS00840 and LH20_RS00805 and LH20_RS07105 and LH20_RS14530 and LH20_RS18870 and LH20_RS16185 and LH20_RS12990 and LH20_RS07910 and LH20_RS14505 and LH20_RS08165 and LH20_RS08485 and LH20_RS14300 and LH20_RS06395 and LH20_RS13955 and LH20_RS22195 and LH20_RS13460

105. 10-methyl-3-hydroxy-dodecanoyl-ACP hydro-lyase, EC 4.2.1.0
   10-methyl-3-hydroxy-dodecanoyl-ACP → H2O + 10-methyl-trans-dodec-2-enoyl-ACP  (cytosol)

106. 10-methyl-trans-dodec-2-enoyl-ACP:NAD+ oxidoreductase (A-specific), EC 1.3.1.0
   NADH + H+ + 10-methyl-trans-dodec-2-enoyl-ACP → NAD + 10-methyl-dodecanoyl-ACP  (cytosol)
   Genes: LH20_RS02505

107. 10-methyl-dodecanoyl-ACP:malonyl-[acyl-carrier-protein] C-acyltransferase (decarboxylating), EC 2.3.1.0
   Malonyl-acyl-carrierprotein- + 10-methyl-dodecanoyl-ACP → CO2 + ACP + 12-methyl-3-oxo-tetra-decanoyl-ACP  (cytosol)
   Genes: LH20_RS04355 and LH20_RS09280 and LH20_RS01175

108. 12-methyl-3-oxo-tetra-decanoyl-ACP:NADP+ oxidoreductase, EC 1.1.1.0
   NADPH + H+ + 12-methyl-3-oxo-tetra-decanoyl-ACP ⇌ NADP + 12-methyl-3-hydroxy-tetra-decanoyl-ACP  (cytosol)
   Genes: LH20_RS00840 and LH20_RS21860 and LH20_RS02905 and LH20_RS00805 and LH20_RS07105 and LH20_RS14530 and LH20_RS18870 and LH20_RS16185 and LH20_RS12990 and LH20_RS07910 and LH20_RS14505 and LH20_RS08165 and LH20_RS08485 and LH20_RS14300 and LH20_RS06395 and LH20_RS13955 and LH20_RS22195 and LH20_RS13460

109. 12-methyl-3-hydroxy-tetra-decanoyl-ACP hydro-lyase, EC 4.2.1.0
   12-methyl-3-hydroxy-tetra-decanoyl-ACP → H2O + 12-methyl-trans-tetra-dec-2-enoyl-ACP  (cytosol)

110. 12-methyl-trans-tetra-dec-2-enoyl-ACP:NAD+ oxidoreductase (A-specific), EC 1.3.1.0
   NADH + H+ + 12-methyl-trans-tetra-dec-2-enoyl-ACP → NAD + 12-methyl-tetra-decanoyl-ACP  (cytosol)
   Genes: LH20_RS02505

111. 12-methyl-tetra-decanoyl-ACP:malonyl-[acyl-carrier-protein] C-acyltransferase (decarboxylating), EC 2.3.1.0
   Malonyl-acyl-carrierprotein- + 12-methyl-tetra-decanoyl-ACP → CO2 + ACP + 14-methyl-3-oxo-hexa-decanoyl-ACP  (cytosol)
   Genes: LH20_RS04355 and LH20_RS09280 and LH20_RS01175

112. 14-methyl-3-oxo-hexa-decanoyl-ACP:NADP+ oxidoreductase, EC 1.1.1.0
   NADPH + H+ + 14-methyl-3-oxo-hexa-decanoyl-ACP ⇌ NADP + 14-methyl-3-hydroxy-hexa-decanoyl-ACP  (cytosol)
   Genes: LH20_RS00805 and LH20_RS21860 and LH20_RS00840 and LH20_RS02905 and LH20_RS07105 and LH20_RS14530 and LH20_RS18870 and LH20_RS16185 and LH20_RS12990 and LH20_RS07910 and LH20_RS08165 and LH20_RS13955 and LH20_RS06395 and LH20_RS14300 and LH20_RS22195 and LH20_RS08485 and LH20_RS14505 and LH20_RS13460

113. 14-methyl-3-hydroxy-hexa-decanoyl-ACP hydro-lyase, EC 4.2.1.0
   14-methyl-3-hydroxy-hexa-decanoyl-ACP → H2O + 14-methyl-trans-hexa-dec-2-enoyl-ACP  (cytosol)

114. 14-methyl-trans-hexa-dec-2-enoyl-ACP:NAD+ oxidoreductase (A-specific), EC 1.3.1.0
   NADH + H+ + 14-methyl-trans-hexa-dec-2-enoyl-ACP → NAD + 14-methyl-hexa-decanoyl-ACP  (cytosol)
   Genes: LH20_RS02505

115. citrate hydroxymutase, EC 4.2.1.3
   Citrate ⇌ Isocitrate  (cytosol)
   Genes: LH20_RS01450

116. DNA replication
   → DNA replication  (cytosol)
   Genes: LH20_RS00270 and LH20_RS02740 and LH20_RS09650 and LH20_RS11395 and LH20_RS13280 and LH20_RS03475 and LH20_RS04680 and LH20_RS05630 and LH20_RS21015 and LH20_RS11235 and LH20_RS16545 and LH20_RS12165 and LH20_RS00005 and LH20_RS21235 and LH20_RS09885 and LH20_RS11980 and LH20_RS09890 and LH20_RS21185 and LH20_RS07380 and LH20_RS11655 and LH20_RS21955 and LH20_RS14760

117. aminopeptidase, EC 3.4.13.18
   H2O + gly-asp-L ⇌ Glycine + L-Aspartate  (cytosol)
   Genes: (LH20_RS04020 and LH20_RS16050) or LH20_RS11500 or LH20_RS02245 or LH20_RS02765

118. Gly-Phe aminopeptidase, EC 3.4.11.2
   H2O + Gly-Phe ⇌ Glycine + L-Phenylalanine  (cytosol)
   Genes: (LH20_RS04020 and LH20_RS16050) or LH20_RS11500 or LH20_RS02245 or LH20_RS02765

119. aminopeptidase, EC 3.4.13.18
   H2O + L-alanylglycine ⇌ Glycine + L-Alanine  (cytosol)
   Genes: (LH20_RS04020 and LH20_RS16050) or LH20_RS11500 or LH20_RS02245 or LH20_RS02765

120. Gly-Try aminopeptidase, EC 3.4.11.2
   H2O + Gly-Tyr ⇌ Glycine + L-Tyrosine  (cytosol)
   Genes: (LH20_RS04020 and LH20_RS16050) or LH20_RS11500 or LH20_RS02245 or LH20_RS02765

121. aminopeptidase, EC 3.4.13.18
   H2O + Gly-Gln ⇌ Glycine + L-Glutamine  (cytosol)
   Genes: (LH20_RS04020 and LH20_RS16050) or LH20_RS11500 or LH20_RS02245 or LH20_RS02765

122. Gly-Cys aminopeptidase, EC 3.4.11.2
   H2O + Gly-Cys ⇌ Glycine + L-Cysteine  (cytosol)
   Genes: (LH20_RS04020 and LH20_RS16050) or LH20_RS11500 or LH20_RS02245 or LH20_RS02765

123. methionyl aminopeptidase
   H2O + gly-glu-L ⇌ L-Glutamate + Glycine  (cytosol)
   Genes: (LH20_RS04020 and LH20_RS16050) or LH20_RS11500 or LH20_RS02245 or LH20_RS02765

124. 10-Formyltetrahydrofolate:L-glutamate ligase (ADP-forming), EC 6.3.2.12, 6.3.2.17
   ATP + L-Glutamate + 10-Formyltetrahydrofolate → ADP + Phosphate + H+ + 10-Formyl-THF-L-glutamate  (cytosol)
   Genes: LH20_RS12135

125. methionyl aminopeptidase
   H2O + ala-L-glu-L ⇌ L-Glutamate + L-Alanine  (cytosol)
   Genes: (LH20_RS04020 and LH20_RS16050) or LH20_RS11500 or LH20_RS02245 or LH20_RS02765

126. 4-Hydroxy-L-glutamate:2-oxoglutarate aminotransferase, EC 2.6.1.23
   2-Oxoglutarate + 4-Hydroxy-L-glutamate ⇌ L-Glutamate + 4-Hydroxy-2-oxoglutarate  (cytosol)
   Genes: LH20_RS04085 and LH20_RS01505 and LH20_RS03670 and LH20_RS13800 and LH20_RS02130

127. gamma-glutamyltranspeptidase family protein, EC 2.3.2.2
   L-Glutamate + H+ + L-3-Cyanoalanine → H2O + CO2 + gamma-Glutamyl-3-aminopropiononitrile  (cytosol)
   Genes: LH20_RS00960 and LH20_RS00965 and LH20_RS02600

128. methionyl aminopeptidase
   H2O + ala-L-Thr-L ⇌ L-Alanine + L-Threonine  (cytosol)
   Genes: (LH20_RS04020 and LH20_RS16050) or LH20_RS11500 or LH20_RS02245 or LH20_RS02765

129. aminopeptidase, EC 3.4.13.18
   H2O + Ala-Gln ⇌ L-Alanine + L-Glutamine  (cytosol)
   Genes: (LH20_RS04020 and LH20_RS16050) or LH20_RS11500 or LH20_RS02245 or LH20_RS02765

130. aminopeptidase, EC 3.4.13.18
   H2O + ala-L-asp-L ⇌ L-Alanine + L-Aspartate  (cytosol)
   Genes: (LH20_RS04020 and LH20_RS16050) or LH20_RS11500 or LH20_RS02245 or LH20_RS02765

131. aminopeptidase, EC 3.4.13.18
   H2O + Ala-His ⇌ L-Alanine + L-Histidine  (cytosol)
   Genes: (LH20_RS04020 and LH20_RS16050) or LH20_RS11500 or LH20_RS02245 or LH20_RS02765

132. methionyl aminopeptidase
   H2O + H+ + met-L-ala-L ⇌ L-Alanine + L-Methionine  (cytosol)
   Genes: (LH20_RS04020 and LH20_RS16050) or LH20_RS11500 or LH20_RS02245 or LH20_RS02765

133. aminopeptidase, EC 3.4.13.18
   H2O + Gly-Met ⇌ Glycine + L-Methionine  (cytosol)
   Genes: (LH20_RS04020 and LH20_RS16050) or LH20_RS11500 or LH20_RS02245 or LH20_RS02765

134. Gly-Leu aminopeptidase, EC 3.4.11.2
   H2O + Gly-Leu ⇌ Glycine + L-Leucine  (cytosol)
   Genes: (LH20_RS04020 and LH20_RS16050) or LH20_RS11500 or LH20_RS02245 or LH20_RS02765

135. methionyl aminopeptidase
   H2O + gly-asn-L ⇌ Glycine + L-Asparagine  (cytosol)
   Genes: (LH20_RS04020 and LH20_RS16050) or LH20_RS11500 or LH20_RS02245 or LH20_RS02765

136. L-phenylalanine,tetrahydrobiopterin:oxygen oxidoreductase(4-hydroxylating), EC 1.14.16.1
   O2 + L-Phenylalanine + Tetrahydrobiopterin → L-Tyrosine + 4a-Hydroxytetrahydrobiopterin  (cytosol)
   Genes: LH20_RS13475 and LH20_RS08185

137. 4a-hydroxytetrahydrobiopterin hydro-lyase, EC 4.2.1.96
   4a-Hydroxytetrahydrobiopterin ⇌ H2O + Dihydrobiopterin  (cytosol)
   Genes: LH20_RS08630

138. Methyltransferase, EC 2.1.1.-
   S-Adenosyl-homocysteine + H+ + 5-Methyltetrahydropteroyltri-L-glutamate ⇌ S-Adenosyl-L-methionine + Tetrahydropteroyltri-L-glutamate  (cytosol)
   Genes: LH20_RS07150

139. Spermidine synthase
   S-Adenosyl-L-methionine + Putrescine → CO2 + 5-Methylthioadenosine + Spermidine  (cytosol)

140. S-Adenosyl-L-methionine hydrolase, EC 3.3.1.2
   H+ + 5-Methylthioadenosine + L-Homoserine → H2O + S-Adenosyl-L-methionine  (cytosol)

141. NAD kinase (dTTP), EC 2.7.1.23
   NAD + TTP ⇌ NADP + H+ + dTDP  (cytosol)
   Genes: LH20_RS05985

142. methionyl aminopeptidase
   H2O + gly-pro-L → Glycine + L-Proline  (cytosol)
   Genes: (LH20_RS04020 and LH20_RS16050) or LH20_RS11500 or LH20_RS02245 or LH20_RS02765

143. (S)-2-methylbutanoyl-CoA:oxygen 2,3-oxidoreductase, EC 1.3.99.2
   O2 + 2 2-Methylbutyryl-CoA → 2 H2O + 2 Tiglyl-CoA  (cytosol)
   Genes: (LH20_RS19230 and LH20_RS13055 and LH20_RS08420 and LH20_RS17805 and LH20_RS01085 and LH20_RS12460 and LH20_RS02180) or (LH20_RS13585 and LH20_RS06495 and LH20_RS13025 and LH20_RS12430 and LH20_RS18745 and LH20_RS13825)

144. FACOAL150(anteiso), EC 6.2.1.3
   ATP + CoA + fa4 → PPi + AMP + fa4coa  (cytosol)
   Genes: LH20_RS14370 and LH20_RS02305 and LH20_RS19060 and LH20_RS19040 and LH20_RS12925 and LH20_RS01400 and LH20_RS14525 and LH20_RS14485 and LH20_RS02605 and LH20_RS18955 and LH20_RS22190 and LH20_RS06110 and LH20_RS14690 and LH20_RS08430 and LH20_RS21820 and LH20_RS02120 and LH20_RS19110 and LH20_RS12765 and LH20_RS01395 and LH20_RS12980 and LH20_RS00835 and LH20_RS14145 and LH20_RS12755 and LH20_RS07145

145. NCAIR synthetase and NCAIR mutase
   ATP + H2CO3 + AIR → ADP + Phosphate + H+ + 5'-Phosphoribosyl-4-carboxy-5-aminoimidazole  (cytosol)
   Genes: LH20_RS17935 and LH20_RS17940

146. 14-methyl-trans-pentadec-2-enoyl-ACP:NAD+ oxidoreductase (A-specific), EC 1.3.1.0
   NADH + H+ + 14-methyl-trans-pentadec-2-enoyl-ACP → NAD + 14-methyl-pentadecanoyl-ACP  (cytosol)
   Genes: LH20_RS02505

147. 4-amino-5-hydroxymethyl-2-methylpyrimidine synthetase
   H2O + AIR ⇌ 0.5 O2 + Phosphate + H+ + Glycolaldehyde + Toxopyrimidine  (cytosol)
   Genes: LH20_RS18010

148. Acetyl-CoA:carbon-dioxide ligase (ADP-forming), EC 6.4.1.2
   Acetyl-CoA + Carboxybiotin-carboxyl-carrier protein → Malonyl-CoA + Holo-[carboxylase]  (cytosol)
   Genes: LH20_RS12130 and LH20_RS03580

149. 10-methyl-trans-undec-2-enoyl-ACP:NAD+ oxidoreductase (A-specific), EC 1.3.1.0
   NADH + H+ + 10-methyl-trans-undec-2-enoyl-ACP → NAD + 10-methyl-undecanoyl-ACP  (cytosol)
   Genes: LH20_RS02505

150. 10-methyl-undecanoyl-ACP:malonyl-[acyl-carrier-protein] C-acyltransferase (decarboxylating), EC 2.3.1.0
   Malonyl-acyl-carrierprotein- + 10-methyl-undecanoyl-ACP → CO2 + ACP + 12-methyl-3-oxo-tridecanoyl-ACP  (cytosol)
   Genes: LH20_RS04355 and LH20_RS09280 and LH20_RS01175

151. 12-methyl-3-oxo-tridecanoyl-ACP:NADP+ oxidoreductase, EC 1.1.1.0
   NADPH + H+ + 12-methyl-3-oxo-tridecanoyl-ACP ⇌ NADP + 12-methyl-3-hydroxy-tridecanoyl-ACP  (cytosol)
   Genes: LH20_RS00805 and LH20_RS00840 and LH20_RS02905 and LH20_RS21860 and LH20_RS07105 and LH20_RS14530 and LH20_RS18870 and LH20_RS16185 and LH20_RS12990 and LH20_RS07910 and LH20_RS08165 and LH20_RS06395 and LH20_RS14300 and LH20_RS22195 and LH20_RS13955 and LH20_RS14505 and LH20_RS08485 and LH20_RS13460

152. 6-methyl-trans-hept-2-enoyl-ACP:NAD+ oxidoreductase (A-specific), EC 1.3.1.0
   NADH + H+ + 6-methyl-trans-hept-2-enoyl-ACP → NAD + 6-methyl-heptanoyl-ACP  (cytosol)
   Genes: LH20_RS02505

153. 6-methyl-heptanoyl-ACP:malonyl-[acyl-carrier-protein] C-acyltransferase (decarboxylating), EC 2.3.1.0
   Malonyl-acyl-carrierprotein- + 6-methyl-heptanoyl-ACP → CO2 + ACP + 8-methyl-3-oxo-nonanoyl-ACP  (cytosol)
   Genes: LH20_RS04355 and LH20_RS09280 and LH20_RS01175

154. 8-methyl-3-oxo-nonanoyl-ACP:NADP+ oxidoreductase, EC 1.1.1.0
   NADPH + H+ + 8-methyl-3-oxo-nonanoyl-ACP ⇌ NADP + 8-methyl-3-hydroxy-nonanoyl-ACP  (cytosol)
   Genes: LH20_RS21860 and LH20_RS00840 and LH20_RS02905 and LH20_RS00805 and LH20_RS07105 and LH20_RS14530 and LH20_RS18870 and LH20_RS16185 and LH20_RS12990 and LH20_RS07910 and LH20_RS14505 and LH20_RS08165 and LH20_RS08485 and LH20_RS14300 and LH20_RS06395 and LH20_RS13955 and LH20_RS22195 and LH20_RS13460

155. guanylate kinase (GMP:dATP)
   H+ + dATP + GMP ⇌ GDP + dADP  (cytosol)
   Genes: LH20_RS01105

156. RNA transcription
   → RNA transcription  (cytosol)
   Genes: LH20_RS13290 and LH20_RS07435 and LH20_RS14765 and LH20_RS15010 and LH20_RS07430 and LH20_RS00075 and LH20_RS03370 and LH20_RS11410 and LH20_RS16250

157. Ferrocytochrome-c:oxygen oxidoreductase, EC 1.7.2.1, 1.9.3.1
   O2 + 4 H+ + 4 Cytochrome c2+ ⇌ 2 H2O + 4 Cytochrome c3+  (cytosol)
   Genes: LH20_RS09395 or LH20_RS12705 or LH20_RS09400 or LH20_RS12710 or LH20_RS12715 or LH20_RS12720 or LH20_RS09415

158. aldehyde dehydrogenase (aminoacetaldehyde, NAD)
   H2O + NAD + Aminoacetaldehyde → NADH + Glycine + 2 H+  (cytosol)
   Genes: LH20_RS18875 and LH20_RS14515 and LH20_RS08350 and LH20_RS04825 and LH20_RS07905 and LH20_RS19200 and LH20_RS19285

159. aminopeptidase, EC 3.4.13.18
   H2O + Ala-Leu → L-Alanine + L-Leucine  (cytosol)
   Genes: (LH20_RS04020 and LH20_RS16050) or LH20_RS11500 or LH20_RS02245 or LH20_RS02765

160. FACOAL170(anteiso), EC 6.2.1.3
   ATP + CoA + fa12 → PPi + AMP + fa12coa  (cytosol)
   Genes: LH20_RS14370 and LH20_RS02305 and LH20_RS19060 and LH20_RS19040 and LH20_RS12925 and LH20_RS01400 and LH20_RS14525 and LH20_RS14485 and LH20_RS02605 and LH20_RS18955 and LH20_RS22190 and LH20_RS14690 and LH20_RS06110 and LH20_RS08430 and LH20_RS21820 and LH20_RS02120 and LH20_RS19110 and LH20_RS12765 and LH20_RS01395 and LH20_RS12980 and LH20_RS00835 and LH20_RS14145 and LH20_RS12755 and LH20_RS07145

161. Protein biosynthesis
   → Protein biosynthesis  (cytosol)
   Genes: LH20_RS20720 and LH20_RS20750 and LH20_RS20820 and LH20_RS20785 and LH20_RS15000 and LH20_RS20960 and LH20_RS08515 and LH20_RS09675 and LH20_RS08670 and LH20_RS00615 and LH20_RS16245 and LH20_RS03435 and LH20_RS13665 and LH20_RS06020 and LH20_RS06975 and LH20_RS08665 and LH20_RS20770 and LH20_RS17965 and LH20_RS09235 and LH20_RS08610 and LH20_RS21090 and LH20_RS11650 and LH20_RS13720 and LH20_RS21430 and LH20_RS21095 and LH20_RS07780 and LH20_RS21110 and LH20_RS20840 and LH20_RS14325 and LH20_RS18950 and LH20_RS10150 and LH20_RS16450 and LH20_RS21175 and LH20_RS07775 and LH20_RS02825 and LH20_RS03255 and LH20_RS09870 and LH20_RS20810 and LH20_RS15015 and LH20_RS10145 and LH20_RS20775 and LH20_RS16270 and LH20_RS15005 and LH20_RS09515 and LH20_RS14320 and LH20_RS14330 and LH20_RS20715 and LH20_RS18170 and LH20_RS08390 and LH20_RS20825 and LH20_RS21150 and LH20_RS15945 and LH20_RS00080 and LH20_RS20805 and LH20_RS20790 and LH20_RS20800 and LH20_RS20740 and LH20_RS02660 and LH20_RS09270 and LH20_RS21105 and LH20_RS09350 and LH20_RS20735 and LH20_RS20830 and LH20_RS07785 and LH20_RS15950 and LH20_RS20745 and LH20_RS00015 and LH20_RS20815 and LH20_RS16455 and LH20_RS20755 and LH20_RS20780 and LH20_RS17725 and LH20_RS11565 and LH20_RS20795 and LH20_RS20760 and LH20_RS20765

162. acyl-CoA dehydrogenase (decanoyl-CoA)
   NADH + H+ + (2E)-Decenoyl-CoA → NAD + Decanoyl-CoA  (cytosol)
   Genes: LH20_RS19230 and LH20_RS13055 and LH20_RS08420 and LH20_RS17805 and LH20_RS01085 and LH20_RS12460 and LH20_RS02180

163. ATP:D-fructose 6-phosphotransferase, EC 2.7.1.1, 2.7.1.4
   ATP + D-Fructose ⇌ ADP + H+ + D-fructose-6-phosphate  (cytosol)
   Genes: LH20_RS20490 and LH20_RS10495

164. D-mannose-6-phosphate aldose-ketose-isomerase, EC 5.3.1.8
   D-mannose-6-phosphate ⇌ D-fructose-6-phosphate  (cytosol)
   Genes: LH20_RS08820

165. D-glucose-6-phosphate aldose-ketose-isomerase, EC 5.3.1.9
   D-glucose-6-phosphate ⇌ D-fructose-6-phosphate  (cytosol)
   Genes: LH20_RS11420

166. 2-Acetolactate methylmutase, EC 5.4.99.3
   ALCTT ⇌ 2-Oxo-3-hydroxyisovalerate  (cytosol)
   Genes: LH20_RS07700

167. 3-Oxooctodecanoyl-ACP:malonyl-[acyl-carrier-protein] C-acyltransferase (decarboxylating), EC 2.3.1.0
   hexadecanoyl-acp + Malonyl-acyl-carrierprotein- → CO2 + ACP + 3-Oxooctodecanoyl-ACP  (cytosol)
   Genes: LH20_RS04355 and LH20_RS09280 and LH20_RS01175

168. 3-Hydroxyoctodecanoyl-ACP:NADP+ oxidoreductase, EC 1.1.1.0
   NADPH + H+ + 3-Oxooctodecanoyl-ACP ⇌ NADP + 3-Hydroxyoctodecanoyl-ACP  (cytosol)
   Genes: LH20_RS00840 and LH20_RS02905 and LH20_RS21860 and LH20_RS00805 and LH20_RS07105 and LH20_RS14530 and LH20_RS18870 and LH20_RS16185 and LH20_RS14300 and LH20_RS12990 and LH20_RS07910 and LH20_RS14505 and LH20_RS08165 and LH20_RS08485 and LH20_RS06395 and LH20_RS13955 and LH20_RS22195 and LH20_RS13460

169. rxn04132
   H2O + 5-Hydroxyisourate → CO2 + H+ + (R)-Allantoin  (cytosol)

170. FACOAL140(ISO), EC 6.2.1.3
   ATP + CoA + fa1 → PPi + AMP + fa1coa  (cytosol)
   Genes: LH20_RS14370 and LH20_RS02305 and LH20_RS19060 and LH20_RS19040 and LH20_RS12925 and LH20_RS01400 and LH20_RS14525 and LH20_RS14485 and LH20_RS02605 and LH20_RS18955 and LH20_RS22190 and LH20_RS06110 and LH20_RS14690 and LH20_RS08430 and LH20_RS21820 and LH20_RS02120 and LH20_RS19110 and LH20_RS12765 and LH20_RS01395 and LH20_RS12980 and LH20_RS00835 and LH20_RS14145 and LH20_RS12755 and LH20_RS07145

171. beta-glucosidase (methyl-alpha-D-glucoside), EC 3.2.1.21
   H2O + alpha-Methyl-D-glucoside ⇌ D-Glucose + Methanol  (cytosol)
   Genes: LH20_RS06780

172. beta-glucosidase, EC 3.2.1.21
   H2O + beta-Methylglucoside ⇌ D-Glucose + Methanol  (cytosol)
   Genes: LH20_RS06780

173. Nitrous-oxide:(acceptor) oxidoreductase (NO-forming), EC 1.7.99.7
   Quinol + 2 NO ⇌ H2O + Chinone + Nitrous oxide  (cytosol)
   Genes: LH20_RS12735

174. 4-methyl-trans-pent-2-enoyl-ACP:NAD+ oxidoreductase (A-specific), EC 1.3.1.0
   NADH + H+ + 4-methyl-trans-pent-2-enoyl-ACP → NAD + 4-methyl-pentanoyl-ACP  (cytosol)
   Genes: LH20_RS02505

175. 4-methyl-pentanoyl-ACP:malonyl-[acyl-carrier-protein] C-acyltransferase (decarboxylating), EC 2.3.1.0
   Malonyl-acyl-carrierprotein- + 4-methyl-pentanoyl-ACP → CO2 + ACP + 6-methyl-3-oxo-heptanoyl-ACP  (cytosol)
   Genes: LH20_RS04355 and LH20_RS09280 and LH20_RS01175

176. 6-methyl-3-oxo-heptanoyl-ACP:NADP+ oxidoreductase, EC 1.1.1.0
   NADPH + H+ + 6-methyl-3-oxo-heptanoyl-ACP ⇌ NADP + 6-methyl-3-hydroxy-heptanoyl-ACP  (cytosol)
   Genes: LH20_RS00805 and LH20_RS21860 and LH20_RS02905 and LH20_RS00840 and LH20_RS07105 and LH20_RS14530 and LH20_RS18870 and LH20_RS16185 and LH20_RS12990 and LH20_RS07910 and LH20_RS08165 and LH20_RS06395 and LH20_RS14300 and LH20_RS08485 and LH20_RS13955 and LH20_RS14505 and LH20_RS22195 and LH20_RS13460

177. 12-methyl-trans-tridec-2-enoyl-ACP:NAD+ oxidoreductase (A-specific), EC 1.3.1.0
   NADH + H+ + 12-methyl-trans-tridec-2-enoyl-ACP → NAD + 12-methyl-tridecanoyl-ACP  (cytosol)
   Genes: LH20_RS02505

178. 12-methyl-tridecanoyl-ACP:malonyl-[acyl-carrier-protein] C-acyltransferase (decarboxylating), EC 2.3.1.0
   Malonyl-acyl-carrierprotein- + 12-methyl-tridecanoyl-ACP → CO2 + ACP + 14-methyl-3-oxo-pentadecanoyl-ACP  (cytosol)
   Genes: LH20_RS04355 and LH20_RS09280 and LH20_RS01175

179. 14-methyl-3-oxo-pentadecanoyl-ACP:NADP+ oxidoreductase, EC 1.1.1.0
   NADPH + H+ + 14-methyl-3-oxo-pentadecanoyl-ACP ⇌ NADP + 14-methyl-3-hydroxy-pentadecanoyl-ACP  (cytosol)
   Genes: LH20_RS21860 and LH20_RS02905 and LH20_RS00840 and LH20_RS00805 and LH20_RS07105 and LH20_RS14530 and LH20_RS18870 and LH20_RS16185 and LH20_RS14300 and LH20_RS12990 and LH20_RS07910 and LH20_RS14505 and LH20_RS08165 and LH20_RS08485 and LH20_RS06395 and LH20_RS13955 and LH20_RS22195 and LH20_RS13460

180. Glycerone phosphate phosphohydrolase (alkaline optimum), EC 3.1.3.1, 3.1.3.2
   H2O + Glycerone-phosphate → Phosphate + Glycerone  (cytosol)
   Genes: LH20_RS01260 and LH20_RS06430 and LH20_RS15385 and LH20_RS02995

181. glycerol-3-phosphate: acyl-coa acyltransferase (16:0), EC 2.3.1.15
   H+ + Glycerol-3-phosphate + Palmitoyl-CoA → CoA + 1-hexadecanoyl-sn-glycerol 3-phosphate  (cytosol)
   Genes: LH20_RS13615 or (LH20_RS09275 and LH20_RS11380)

182. palmitoyl-1-acylglycerol-3-phosphate O-acyltransferase, EC 2.3.1.51
   Palmitoyl-CoA + 1-hexadecanoyl-sn-glycerol 3-phosphate → CoA + 1,2-dihexadecanoyl-sn-glycerol 3-phosphate  (cytosol)
   Genes: LH20_RS20405 and LH20_RS13620 and LH20_RS09175

183. FACOAL170(ISO), EC 6.2.1.3
   ATP + CoA + fa11 → PPi + AMP + fa11coa  (cytosol)
   Genes: LH20_RS14370 and LH20_RS02305 and LH20_RS19060 and LH20_RS19040 and LH20_RS12925 and LH20_RS01400 and LH20_RS14525 and LH20_RS14485 and LH20_RS02605 and LH20_RS18955 and LH20_RS22190 and LH20_RS06110 and LH20_RS14690 and LH20_RS08430 and LH20_RS21820 and LH20_RS02120 and LH20_RS19110 and LH20_RS12765 and LH20_RS01395 and LH20_RS12980 and LH20_RS00835 and LH20_RS14145 and LH20_RS12755 and LH20_RS07145

184. FACOAL150(ISO), EC 6.2.1.3
   ATP + CoA + fa3 → PPi + AMP + fa3coa  (cytosol)
   Genes: LH20_RS14370 and LH20_RS02305 and LH20_RS19060 and LH20_RS19040 and LH20_RS12925 and LH20_RS01400 and LH20_RS14525 and LH20_RS14485 and LH20_RS02605 and LH20_RS18955 and LH20_RS22190 and LH20_RS06110 and LH20_RS14690 and LH20_RS08430 and LH20_RS21820 and LH20_RS02120 and LH20_RS19110 and LH20_RS12765 and LH20_RS01395 and LH20_RS12980 and LH20_RS00835 and LH20_RS14145 and LH20_RS12755 and LH20_RS07145

185. Dihydrolipoamide:NAD+ oxidoreductase, EC 1.8.1.4
   NAD + Dihydrolipoamide ⇌ NADH + H+ + Lipoamide  (cytosol)
   Genes: LH20_RS15850 or LH20_RS12505

186. 8-methyl-trans-non-2-enoyl-ACP:NAD+ oxidoreductase (A-specific), EC 1.3.1.0
   NADH + H+ + 8-methyl-trans-non-2-enoyl-ACP → NAD + 8-methyl-nonanoyl-ACP  (cytosol)
   Genes: LH20_RS02505

187. 8-methyl-nonanoyl-ACP:malonyl-[acyl-carrier-protein] C-acyltransferase (decarboxylating), EC 2.3.1.0
   Malonyl-acyl-carrierprotein- + 8-methyl-nonanoyl-ACP → CO2 + ACP + 10-methyl-3-oxo-undecanoyl-ACP  (cytosol)
   Genes: LH20_RS04355 and LH20_RS09280 and LH20_RS01175

188. 10-methyl-3-oxo-undecanoyl-ACP:NADP+ oxidoreductase, EC 1.1.1.0
   NADPH + H+ + 10-methyl-3-oxo-undecanoyl-ACP ⇌ NADP + 10-methyl-3-hydroxy-undecanoyl-ACP  (cytosol)
   Genes: LH20_RS00805 and LH20_RS21860 and LH20_RS02905 and LH20_RS00840 and LH20_RS07105 and LH20_RS14530 and LH20_RS18870 and LH20_RS16185 and LH20_RS12990 and LH20_RS07910 and LH20_RS08165 and LH20_RS06395 and LH20_RS14300 and LH20_RS22195 and LH20_RS13955 and LH20_RS14505 and LH20_RS08485 and LH20_RS13460

189. acyl-CoA dehydrogenase (dodecanoyl-CoA)
   NADH + H+ + (2E)-Dodecenoyl-CoA → NAD + Lauroyl-CoA  (cytosol)
   Genes: LH20_RS19230 and LH20_RS13055 and LH20_RS08420 and LH20_RS17805 and LH20_RS01085 and LH20_RS12460 and LH20_RS02180

190. rxn04133
   H2O + 5-Hydroxyisourate → CO2 + H+ + Allantoin  (cytosol)

191. Acetamide amidohydrolase, EC 3.5.1.4
   H2O + Acetamide → NH3 + Acetate  (cytosol)
   Genes: LH20_RS13755

192. Cystathionine L-homocysteine-lyase (deaminating), EC 4.4.1.8
   H2O + Cystathionine → NH3 + Pyruvate + Homocysteine  (cytosol)
   Genes: LH20_RS19605 and LH20_RS19410 and LH20_RS00595

193. 2-Acetolactate pyruvate-lyase (carboxylating), EC 2.2.1.6
   TPP + ALCTT ⇌ Pyruvate + 2-Hydroxyethyl-ThPP  (cytosol)
   Genes: LH20_RS07710 and LH20_RS07705

194. (S)-2-Aceto-2-hydroxybutanoate pyruvate-lyase (carboxylating), EC 2.2.1.6
   2-Oxobutyrate + 2-Hydroxyethyl-ThPP ⇌ TPP + 2-Aceto-2-hydroxybutanoate  (cytosol)
   Genes: LH20_RS07710 and LH20_RS07705

195. trans-Octodec-2-enoyl-ACP:NAD+ oxidoreductase (A-specific), EC 1.3.1.0
   NADH + H+ + trans-Octodec-2-enoyl-ACP → NAD + Octodecanoyl-ACP  (cytosol)
   Genes: LH20_RS02505

196. 2-Methylpropanoyl-CoA:oxygen 2,3-oxidoreductase, EC 1.3.99.2
   O2 + 2 Isobutyryl-CoA → 2 H2O + 2 Methacrylyl-CoA  (cytosol)
   Genes: LH20_RS13585 and LH20_RS06495 and LH20_RS13025 and LH20_RS12430 and LH20_RS18745 and LH20_RS13825

197. menaquinone biosynthesis protein-related, EC 2.5.1.64, 4.1.1.71, 4.1.3.-
   2-Oxoglutarate + H+ + Isochorismate → CO2 + Pyruvate + SHCHC  (cytosol)

198. Adenosine 3',5'-bisphosphate 3'-phosphohydrolase, EC 3.1.3.7
   H2O + Adenosine 3-5-bisphosphate → Phosphate + AMP  (cytosol)

199. 2-octaprenyl-6-methoxyphenol hydroxylase
   O2 + 2-Octaprenyl-6-methoxyphenol → H2O + 2-Octaprenyl-6-methoxy-1,4-benzoquinone  (cytosol)

200. rxn12008, EC 2.5.1.-
   Isopentenyldiphosphate + all-trans-Heptaprenyl diphosphate → PPi + H+ + Farnesylfarnesylgeraniol  (cytosol)

201. peptide-methionine:thioredoxin-disulfide S-oxidoreductase, EC 1.8.4.12
   H2O + trdox + Peptide-L-methionine ⇌ trdrd + Peptide-L-methionine (R)-S-oxide  (cytosol)
   Genes: LH20_RS20525 and LH20_RS21085

202. hydrogen peroxide reductase (thioredoxin), EC 1.11.1.-
   H2O2 + trdrd → 2 H2O + trdox  (cytosol)
   Genes: LH20_RS17000 and LH20_RS17045